One subsystem of AGORA2 Clostridium sporosphaeroides DSM 1294, a genome-scale metabolic model of Clostridium sporosphaeroides DSM 1294, version 2.01: 9 reactions and 15 genes.

reaction | equation | compartment | EC | gene rule | PMID
Erythrose 4-phosphate dehydrogenase | D-Erythrose 4-phosphate + Water + Nicotinamide adenine dinucleotide ⇌ 4-Phospho-D-erythronate + 2 proton + Nicotinamide adenine dinucleotide - reduced | cytosol | 1.2.1.72 | 1121334.3.765.peg | -
Erythronate 4-phosphate (4per) dehydrogenase | 4-Phospho-D-erythronate + Nicotinamide adenine dinucleotide ⇌ proton + Nicotinamide adenine dinucleotide - reduced + 2-Oxo-3-hydroxy-4-phosphobutanoate | cytosol | 1.1.1.290 | 1121334.3.1379_4.peg or 1121334.3.1738_4.peg or 1121334.3.2468_4.peg or 1121334.3.2618_4.peg or 1121334.3.3308_4.peg or 1121334.3.3321_4.peg or 1121334.3.373_4.peg | -
O-Phospho-4-hydroxy-L-threonine:2-oxoglutarate aminotransferase | L-glutamate + 2-Oxo-3-hydroxy-4-phosphobutanoate ⇌ 2-Oxoglutarate + O-Phospho-4-hydroxy-L-threonine | cytosol | 2.6.1.52 | 1121334.3.2469.peg | -
4-Hydroxy-L-threonine synthase | Water + O-Phospho-4-hydroxy-L-threonine → 4-Hydroxy-L-threonine + hydrogenphosphate | cytosol | 4.2.3.1 | g.29574.CDS.2773 | -
NAD-dependent threonine 4-phosphate dehydrogenase | Nicotinamide adenine dinucleotide + O-Phospho-4-hydroxy-L-threonine ⇌ 2-Amino-3-oxo-4-phosphonooxybutyrate + proton + Nicotinamide adenine dinucleotide - reduced | cytosol | 1.1.1.262 | 1121334.3.3302_6.peg | -
4-hydroxythreonine-4-phosphate dehydrogenase | 2-Amino-3-oxo-4-phosphonooxybutyrate + proton → 3-Amino-2-oxopropyl phosphate + Carbon dioxide | cytosol | 1.1.1.262 | g.29574.CDS.3251 | -
Pyridoxamine Kinase | ATP + Pyridoxamine → ADP + proton + Pyridoxamine 5-phosphate | cytosol | 2.7.1.35 | g.29574.CDS.463 or g.29574.CDS.930 | -
Pyridoxal Kinase | ATP + Pyridoxal → ADP + proton + Pyridoxal 5-phosphate | cytosol | 2.7.1.35 | 1121334.3.933_11.peg | -
Pyridoxine Kinase | ATP + Pyridoxine → ADP + proton + Pyridoxine 5-phosphate | cytosol | 2.7.1.35 | g.29574.CDS.463 or g.29574.CDS.930 | -

Subsystem: Vitamin B6 metabolism